Aminoacyl-tRNA biosynthesis in Aspergillus oryzae
Subsystem of panAsp_v2_187_50_1385 (panAsp-GEM), a genome-scale metabolic model of Aspergillus oryzae. It holds 4 reactions and 4 genes.

reaction | equation | compartment | EC | gene rule | PMID
OtherAsp_R03648: L-Asparagine:tRNA(Asn) ligase (AMP-forming) | L-asparagine + ATP + tRNA(Asn) => AMP + L-asparaginyl-tRNA(Asn) + diphosphate | cytoplasm | 6.1.1.22 | cluster_1428 or cluster_481 | -
OtherAsp_R03650: L-Cysteine:tRNA(Cys) ligase (AMP-forming) | ATP + L-cysteine + tRNA(Cys) => AMP + L-cysteinyl-tRNA(Cys) + diphosphate | cytoplasm | 6.1.1.16 | cluster_4246 | -
OtherAsp_R03661: L-proline:tRNA(Pro) ligase (AMP-forming) | ATP + L-proline + tRNA(Pro) => AMP + L-prolyl-tRNA(Pro) + diphosphate | cytoplasm | 6.1.1.15 | cluster_10792 | -
OtherAsp_R05578: L-glutamate:tRNA(Glu) ligase (AMP-forming) | ATP + L-glutamate + tRNA(Glu) <=> AMP + L-glutamyl-tRNA(Glu) + diphosphate | cytoplasm | 6.1.1.17, 6.1.1.24 | cluster_10792 | -